Organism: Candida dubliniensis CD36. Proteins placed by automatic annotation (unreviewed entries).

Other members. Genes: Cd36_16440 (B9WAK5), Cd36_18220 (B9WB30), Cd36_20340 (B9WBP3), COX9 (Cd36_20350, B9WBP4)

Pathway: oxidative phosphorylation (energy metabolism) in Candida dubliniensis CD36.
